A KEGG organism pathway
Organism: Chlorocebus sabaeus (green monkey) (Eukaryotes > Animals > Mammals > Primates)
Derived from the reference map by orthology, which does not show that the pathway is active here.

[Interactions and regulation (reference wiring, genes placed by orthology)]
RAPGEF4/RAPGEF3 activates the complex of RAP1A/RAP1B/103215555 [RAP1B] + RASSF5.
The complex of RAP1A/RAP1B/103215555 [RAP1B] + RASSF5 activates the complex of ITGB1 + ITGA4, the complex of ITGAL + ITGB2 and the complex of ITGAM + ITGB2.
The complex of ITGAL + ITGB2 activates VAV3/VAV1/VAV2.
The complex of ITGAL + ITGB2 acts indirectly on PTK2B.
VAV3/VAV1/VAV2 activates RHOA.
RHOA activates ROCK1/ROCK2.
ROCK1/ROCK2 activates MYL2 group (MYL2, MYL5, MYL7, MYL9, MYL10, MYL12B, MYL12A, MYL11).
PTK2B acts indirectly on VAV3/VAV1/VAV2.
VAV3/VAV1/VAV2 activates RAC2, CDC42 and RAC1.
JAM3 binds the complex of ITGB2 + ITGAM.
F11R binds the complex of ITGB2 + ITGAL.
VCAM1 binds the complex of ITGB1 + ITGA4 and MSN/EZR.
VCAM1 acts indirectly on PIK3CA group (PIK3CA, PIK3CD, PIK3CB, PIK3R1, PIK3R3, PIK3R2).
MSN/EZR acts indirectly on ACTG1 group (ACTG1, ACTB, 103215020 [ACTB_G1], 103217237 [ACTB_G1], 103219323 [ACTB_G1], 103230823 [ACTB_G1], 103240948 [ACTB_G1]).
PIK3CA group acts indirectly on RAC1.
RAC1 activates the complex of CYBB + CYBA + NCF2 + NCF1 + NCF4.
MSN/EZR binds ICAM1.
ICAM1 binds the complex of ITGAL + ITGB2.
ICAM1 activates PLCG1/PLCG2.
ICAM1 acts indirectly on RHOA.
RHOA acts indirectly on PTK2, PXN and BCAR1.
ROCK1/ROCK2 activates MYL2 group by phosphorylation.
MYL2 group activates ACTG1 group.
ACTG1 group binds CTNNA3/CTNNA2/CTNNA1.
CTNNA3/CTNNA2/CTNNA1 binds CTNNB1.
THY1 binds the complex of ITGAM + ITGB2.
THY1 inhibits ARHGAP35/ARHGAP5.
ARHGAP35/ARHGAP5 inhibits RHOA.
CXCL12 binds CXCR4.
CXCR4 binds GNAI3/GNAI1/GNAI2.
CXCR4 acts indirectly on PTK2B.
GNAI3/GNAI1/GNAI2 activates PIK3CA group.
PIK3CA group activates ITK/TXK.
ITK/TXK activates VAV3/VAV1/VAV2.
JAM2 binds the complex of ITGB1 + ITGA4.
CD99L2/103231534 [CD99]/103232877 [CD99] binds CD99L2/103231534 [CD99]/103232877 [CD99].
PECAM1 binds CTNNB1.
PECAM1 dissociates from PECAM1.
PRKCA/PRKCB/PRKCG acts indirectly on PTK2, PXN and BCAR1.
RAP1A/RAP1B/103215555 [RAP1B] inhibits RHOA and SIPA1.
RAP1A/RAP1B/103215555 [RAP1B] binds AFDN.
CLDN10 group (CLDN10, CLDN23, CLDN8, CLDN17, CLDN14, CLDN11, CLDN5, CLDN19, CLDN12, CLDN9, CLDN6, CLDN34, CLDN2, CLDN20, CLDN18, CLDN16, CLDN1, CLDN7, CLDN4, CLDN3, CLDN15, CLDN25, OCLN, ESAM, 103236594 [CLDN]) binds CLDN10 group.
CDH5 binds CTNND1 and CTNNB1.
CDH5 dissociates from CDH5.

[Genes]
CLDN10 (103214674): claudin 10 [K06087]
103215020: actin, cytoplasmic 2-like [K05692]
CLDN23 (103215361): claudin 23 [K06087]
PTK2B (103215524): protein tyrosine kinase 2 beta [K05871; EC 2.7.10.2]
103215555: ras-related protein Rap-1b [K07836]
CXCL12 (103215781): C-X-C motif chemokine ligand 12 [K10031]
VCL (103215981): vinculin [K05700]
CTNNA3 (103216111): catenin alpha 3 [K05691]
MYL9 (103216486): myosin light chain 9 [K12755]
CXCR4 (103216995): C-X-C motif chemokine receptor 4 [K04189]
103217237: actin, cytoplasmic 2-like [K05692]
RAPGEF4 (103217330): Rap guanine nucleotide exchange factor 4 [K04351]
CLDN8 (103217421): claudin 8 [K06087]
CLDN17 (103217436): claudin 17 [K06087]
ITGA4 (103217451): integrin subunit alpha 4 [K06483]
JAM2 (103217822): junctional adhesion molecule 2 [K06735]
CLDN14 (103218592): claudin 14 [K06087]
103219323: actin, cytoplasmic 1 [K05692]
CTNNA2 (103219983): catenin alpha 2 [K05691]
ITGB2 (103220048): integrin subunit beta 2 [K06464]
ROCK2 (103220805): Rho associated coiled-coil containing protein kinase 2 [K17388; EC 2.7.11.39]
PIK3CA (103221212): phosphatidylinositol-4,5-bisphosphate 3-kinase catalytic subunit alpha [K00922; EC 2.7.1.153]
CLDN11 (103221265): claudin 11 [K06087]
MAPK13 (103221595): mitogen-activated protein kinase 13 [K04441; EC 2.7.11.24]
MAPK14 (103221596): mitogen-activated protein kinase 14 [K04441; EC 2.7.11.24]
PIK3R1 (103222594): phosphoinositide-3-kinase regulatory subunit 1 [K02649]
ROCK1 (103222670): Rho associated coiled-coil containing protein kinase 1 [K04514; EC 2.7.11.39]
OCLN (103222686): occludin [K06088]
MYL12B (103222701): myosin light chain 12B [K12757]
MYL12A (103222703): myosin light chain 12A [K12757]
CLDN5 (103222999): claudin 5 [K06087]
NCF4 (103223257): neutrophil cytosolic factor 4 [K08012]
RAC2 (103223272): ras-related C3 botulinum toxin substrate 2 (rho family, small GTP binding protein Rac2) [K07860]
MAPK11 (103223551): mitogen-activated protein kinase 11 [K04441; EC 2.7.11.24]
MAPK12 (103223553): mitogen-activated protein kinase 12 [K04441; EC 2.7.11.24]
F11R (103223705): F11 receptor [K06089]
RAP1A (103224221): RAP1A, member of RAS oncogene family [K04353]
GNAI3 (103224284): G protein subunit alpha i3 [K04630]
VAV3 (103224335): vav guanine nucleotide exchange factor 3 [K05730]
VCAM1 (103224362): vascular cell adhesion molecule 1 [K06527]
PIK3R3 (103224900): phosphoinositide-3-kinase regulatory subunit 3 [K02649]
CLDN19 (103224999): claudin 19 [K06087]
CDC42 (103225423): cell division cycle 42 [K04393]
PIK3CD (103225637): phosphatidylinositol-4,5-bisphosphate 3-kinase catalytic subunit delta [K00922; EC 2.7.1.153]
MYL7 (103226143): myosin light chain 7 [K12754]
CLDN12 (103226577): claudin 12 [K06087]
GNAI1 (103226652): G protein subunit alpha i1 [K04630]
CLDN9 (103227077): claudin 9 [K06087]
CLDN6 (103227087): claudin 6 [K06087]
SIPA1 (103227440): signal-induced proliferation-associated 1 [K08013]
CTNNB1 (103227444): catenin beta 1 [K02105]
RHOA (103227629): ras homolog family member [K04513]
GNAI2 (103227664): G protein subunit alpha i2 [K04630]
ARHGAP5 (103228793): Rho GTPase activating protein 5 [K13709]
ACTN1 (103229232): actinin alpha 1 [K05699]
PRKCB (103229829): protein kinase [K19662; EC 2.7.11.13]
RASSF5 (103230197): Ras association domain family member 5 [K08015]
NCF2 (103230452): neutrophil cytosolic factor 2 [K08010]
103230823: actin-like [K05692]
MYL11 (103230879): myosin light chain, phosphorylatable, fast skeletal muscle [K12758]
ITGAM (103231383): integrin subunit alpha M [K06461]
103231534: CD99 antigen [K06520]
CLDN34 (103231581): claudin 34 [K06087]
ITGAL (103231906): integrin subunit alpha L [K05718]
MSN (103232093): moesin [K05763]
CLDN2 (103232448): claudin 2 [K06087]
CD99L2 (103232741): CD99 molecule like 2 [K06520]
103232877: CD99 antigen [K06520]
MMP2 (103233007): matrix metallopeptidase 2 [K01398; EC 3.4.24.24]
CDH5 (103233119): cadherin 5 [K06533]
BCAR1 (103233309): BCAR1, Cas family scaffolding protein [K05726]
PLCG2 (103233371): phospholipase [K05859; EC 3.1.4.11]
CYBA (103233451): cytochrome b-245 light chain [K08009]
VAV1 (103233784): vav guanine nucleotide exchange factor 1 [K05730]
ICAM1 (103233893): intercellular adhesion molecule 1 [K06490]
PIK3R2 (103234391): phosphoinositide-3-kinase regulatory subunit 2 [K02649]
ACTN4 (103234638): actinin alpha 4 [K05699]
VASP (103234868): vasodilator-stimulated phosphoprotein [K06274]
ARHGAP35 (103234927): Rho GTPase activating protein 35 [K05732]
PRKCG (103235232): protein kinase [K19663; EC 2.7.11.13]
CTNND1 (103235256): catenin delta 1 [K05690]
103236594: putative claudin-24 [K06087]
PTK2 (103237724): protein tyrosine kinase 2 [K05725; EC 2.7.10.2]
ITGB1 (103238098): integrin subunit beta 1 [K05719]
RAPGEF3 (103238211): Rap guanine nucleotide exchange factor 3 [K08014]
RAP1B (103238680): RAP1B, member of RAS oncogene family [K07836]
MYL2 (103239122): myosin light chain 2 [K10351]
PTPN11 (103239151): protein tyrosine phosphatase, non-receptor type 11 [K07293; EC 3.1.3.48]
PXN (103239245): paxillin [K05760]
VAV2 (103239674): vav guanine nucleotide exchange factor 2 [K05730]
CLDN20 (103240760): claudin 20 [K06087]
EZR (103240807): ezrin [K08007]
AFDN (103240945): afadin, adherens junction formation factor [K05702]
103240948: actin, cytoplasmic 2-like [K05692]
PIK3CB (103241599): phosphatidylinositol-4,5-bisphosphate 3-kinase catalytic subunit beta [K00922; EC 2.7.1.153]
CLDN18 (103241611): claudin 18 [K06087]
CLDN16 (103241900): claudin 16 [K06087]
CLDN1 (103241901): claudin 1 [K06087]
CLDN7 (103242282): claudin 7 [K06087]
PRKCA (103243171): protein kinase [K02677; EC 2.7.11.13]
PECAM1 (103243199): platelet and endothelial cell adhesion molecule 1 [K06471]
ACTG1 (103243719): actin gamma 1 [K05692]
CTNNA1 (103244602): catenin alpha 1 [K05691]
ITK (103244862): IL2 inducible T-cell kinase [K07363; EC 2.7.10.2]
MMP9 (103245064): matrix metallopeptidase 9 [K01403; EC 3.4.24.35]
PLCG1 (103245987): phospholipase [K01116; EC 3.1.4.11]
TXK (103246133): TXK tyrosine kinase [K08016; EC 2.7.10.2]
RHOH (103246189): ras homolog family member H [K07873]
MYL5 (103246516): myosin light chain 5 [K12753]
NCF1 (103246614): neutrophil cytosolic factor 1 [K08011]
CLDN4 (103246624): claudin 4 [K06087]
CLDN3 (103246626): claudin 3 [K06087]
MYL10 (103246683): myosin light chain 10 [K12756]
CLDN15 (103246686): claudin 15 [K06087]
RAC1 (103246815): ras-related C3 botulinum toxin substrate 1 (rho family, small GTP binding protein Rac1) [K04392]
ACTB (103246953): actin beta [K05692]
CYBB (103247465): cytochrome b-245 heavy chain [K21421; EC 1.-.-.-]
CLDN25 (103248498): claudin 25 [K06087]
THY1 (103248635): Thy-1 cell surface antigen [K06514]
ESAM (103248747): endothelial cell adhesion molecule [K06787]
JAM3 (103248889): junctional adhesion molecule 3 [K06785]

[Compounds on the reference map, across all species]
Hydrogen peroxide; Calcium cation; 3',5'-Cyclic AMP; 1-Phosphatidyl-D-myo-inositol 4,5-bisphosphate

Name of this pathway: Leukocyte transendothelial migration - Chlorocebus sabaeus (green monkey)
KEGG pathway csab04670
Class: Organismal Systems > Immune system

Leukocyte migaration from the blood into tissues is vital for immune surveillance and inflammation. During this diapedesis of leukocytes, the leukocytes bind to endothelial cell adhesion molecules (CAM) and then migrate across the vascular endothelium. A leukocyte adherent to CAMs on the endothelial cells moves forward by leading-edge protrusion and retraction of its tail. In this process, alphaL /beta2 integrin activates through Vav1, RhoA, which subsequently activates the kinase p160ROCK. ROCK activation leads to MLC phosphorylation, resulting in retraction of the actin cytoskeleton. Moreover, Leukocytes activate endothelial cell signals that stimulate endothelial cell retraction during localized dissociation of the endothelial cell junctions. ICAM-1-mediated signals activate an endothelial cell calcium flux and PKC, which are required for ICAM-1 dependent leukocyte migration. VCAM-1 is involved in the opening of the "endothelial passage" through which leukocytes can extravasate. In this regard, VCAM-1 ligation induces NADPH oxidase activation and the production of reactive oxygen species (ROS) in a Rac-mediated manner, with subsequent activation of matrix metallopoteinases and loss of VE-cadherin-mediated adhesion.

[Related pathways]
Cell adhesion molecule (CAM) interaction; Regulation of actin cytoskeleton
